Organism: Clostridium muellerianum. Proteins placed by automatic annotation (unreviewed entries).

Sub-pathway: D-glyceraldehyde 3-phosphate and glycerone phosphate from D-tagatose 6-phosphate
Step 1 of 2: tagatose-6-phosphate kinase (EC 2.7.1.144). Genes: pfkB (HBE96_11590, A0A7Y0EH28), pfkB (HBE96_16705, A0A7Y0EIV2), HBE96_22455 (A0A7Y0HRZ0)
  D-tagatofuranose 6-phosphate + ATP = D-tagatofuranose 1,6-bisphosphate + ADP + H(+) [RHEA:12420]

Not placed at a step:
Other members. Genes: HBE96_16700 (A0A7Y0EIZ0), HBE96_22450 (A0A7Y0HR10)

Pathway: D-tagatose 6-phosphate degradation (carbohydrate metabolism) in Clostridium muellerianum.
